Organism: Chlorocebus sabaeus
Source: Rat Genome Database Pathway Ontology annotations
Evidence codes: ISO sequence orthology

Genes annotated directly (44):
- ACP2 (acid phosphatase 2, lysosomal): ISO PMID:18690537
- ATG10: ISO PMID:15325588
- ATG12: ISO PMID:15325588; ISO PMID:18059433
- ATG13: ISO PMID:20034776
- ATG14: ISO PMID:20034776
- ATG16L1: ISO PMID:15325588
- ATG16L2: ISO PMID:15325588
- ATG3: ISO PMID:15325588; ISO PMID:17110912
- ATG4A: ISO PMID:15325588
- ATG4B: ISO PMID:15325588
- ATG4C: ISO PMID:15325588
- ATG4D: ISO PMID:15325588
- ATG5: ISO PMID:18059433; ISO PMID:20034776
- ATG7: ISO PMID:15325588; ISO PMID:17665967
- ATG9A: ISO PMID:20034776
- ATG9B: ISO PMID:20034776
- BECN1 (beclin 1): ISO PMID:15325588; ISO PMID:16697404
- CHMP2B (charged multivesicular body protein 2B): ISO PMID:19535733
- CHMP3 (charged multivesicular body protein 3): ISO PMID:19535733
- GABARAP (GABA type A receptor-associated protein): ISO PMID:15325588
- GABARAPL1 (GABA type A receptor associated protein like 1): ISO PMID:20562859
- GABARAPL2 (GABA type A receptor associated protein like 2): ISO PMID:15325588
- HGS (hepatocyte growth factor-regulated tyrosine kinase substrate): ISO PMID:19535733
- LAMP1 (lysosomal associated membrane protein 1): ISO PMID:18690537; ISO PMID:20548331
- LAMP2 (lysosomal associated membrane protein 2): ISO PMID:20548331
- MAP1LC3A (microtubule associated protein 1 light chain 3 alpha): ISO PMID:15325588; ISO PMID:17665967
- MAP1LC3B (microtubule associated protein 1 light chain 3 beta): ISO PMID:15325588
- MAP1LC3C (microtubule associated protein 1 light chain 3 gamma): ISO PMID:20562859
- PIK3C3 (phosphatidylinositol 3-kinase catalytic subunit type 3): ISO PMID:20034776
- PIK3R4 (phosphoinositide-3-kinase regulatory subunit 4): ISO PMID:20034776
- RAB11A (RAB11A, member RAS oncogene family): ISO PMID:20548331
- RAB33B (RAB33B, member RAS oncogene family): ISO PMID:20548331
- RAB5A (RAB5A, member RAS oncogene family): ISO PMID:20548331
- RAB7A (RAB7A, member RAS oncogene family): ISO PMID:20548331
- RB1CC1 (RB1 inducible coiled-coil 1): ISO PMID:20034776
- RUBCN: ISO PMID:20034776
- SNF8 (SNF8 subunit of ESCRT-II): ISO PMID:19535733
- TSG101 (tumor susceptibility 101): ISO PMID:19535733
- ULK1: ISO PMID:15325588
- ULK2: ISO PMID:20034776
- UVRAG (UV radiation resistance associated): ISO PMID:20034776
- VAMP3 (vesicle associated membrane protein 3): ISO PMID:20548331
- VAMP7 (vesicle associated membrane protein 7): ISO PMID:20548331
- VPS4A (vacuolar protein sorting 4 homolog A): ISO PMID:19535733

Pathway: autophagy pathway
The autophagic pathway involves the sequestration of misfolded or long-lived proteins and of defective organelles within double membrane vesicles, and delivery of the cargo to lysosomes for degradation and recycling. It is also known as macroautophagy, or bulk autophagy.
Identifier: PW:0000278
Parent terms: is a cellular autophagy pathway
